# D3ZFL2
Organism: Rattus norvegicus (translated from human by orthology)
Identifier: D3ZFL2

Regulation collected from pathway and interaction resources:
Tp53 (Cellular tumor antigen p53) regulates transcription of D3ZFL2 [HOCOMOCO, PAZAR, DoRothEA confidence C; PMID 21394211]
Binding partners, no direction known: A0A0G2JXZ6 [HuRI, IntAct; PMID 27107012, 32296183]; A0A8I6GAS1 [HuRI, IntAct; PMID 25416956, 29892012, 32296183]; A6HIY5 [HuRI, IntAct; PMID 25416956, 29892012, 32296183]; A6JK76 [HuRI, IntAct; PMID 25416956, 29892012, 32296183]; A6K0P9 [HuRI, IntAct; PMID 25416956, 29892012, 31515488, 32296183]; Adamtsl4 [HuRI, IntAct; PMID 25416956, 32296183]; D3ZNY7 [HuRI, IntAct; PMID 25416956, 29892012, 32296183]; ENSRNOG00000068861 [HuRI, IntAct; PMID 25416956, 29892012, 32296183]; Krtap1-1 [HuRI, IntAct; PMID 27107012, 32296183]; Krtap1-3 [HuRI, IntAct; PMID 27107012, 32296183]; Krtap1-5 [HuRI, IntAct; PMID 27107012, 32296183]; Krtap10-1 [HuRI, IntAct; PMID 25416956, 29892012, 32296183]; Krtap10-10l2 [HuRI, IntAct; PMID 25416956, 29892012, 32296183]; Krtap10-1l1 [HuRI, IntAct; PMID 25416956, 29892012, 32296183]; Krtap10-8l1 [HuRI, IntAct; PMID 25416956, 29892012, 32296183]; Krtap10-9 [HuRI, IntAct; PMID 25416956, 29892012, 32296183]; Krtap3-2 [HuRI, IntAct; PMID 25416956, 29892012, 31515488, 32296183]; LOC100909494 [HuRI, IntAct; PMID 25416956, 29892012, 32296183]; Rgs20 [HuRI, IntAct; PMID 25416956, 29892012, 31515488, 32296183]